One subsystem of EMBL GEMs Zimmermannella alba NBRC 15616, a genome-scale metabolic model of Zimmermannella alba NBRC 15616: 99 reactions and 11 genes.
The model file names no subsystems; reactions are grouped by the subsystem or pathway that their identifiers have in BiGG, VMH, KEGG or MetaCyc, so a group may be only a fragment of its pathway.

1. 2-acyl-glycerophospho-ethanolamine acyltransferase (n-C12:0)
   2-Acyl-sn-glycero-3-phosphoethanolamine (n-C12:0) + ATP + Dodecanoate (n-C12:0) => AMP + Phosphatidylethanolamine (didodecanoyl, n-C12:0) + Diphosphate  (cytosol)
   Genes: WP_066080668.1

2. 2-acyl-glycerophospho-ethanolamine acyltransferase (n-C14:0)
   2-Acyl-sn-glycero-3-phosphoethanolamine (n-C14:0) + ATP + Tetradecanoate (n-C14:0) => AMP + Phosphatidylethanolamine (ditetradecanoyl, n-C14:0) + Diphosphate  (cytosol)
   Genes: WP_066080668.1

3. 2-acyl-glycerophospho-ethanolamine acyltransferase (n-C14:1)
   2-Acyl-sn-glycero-3-phosphoethanolamine (n-C14:1) + ATP + Tetradecenoate (n-C14:1) => AMP + Phosphatidylethanolamine (ditetradec-7-enoyl, n-C14:1) + Diphosphate  (cytosol)
   Genes: WP_066080668.1

4. 2-acyl-glycerophospho-ethanolamine acyltransferase (n-C16:1)
   2-Acyl-sn-glycero-3-phosphoethanolamine (n-C16:1) + ATP + Hexadecenoate (n-C16:1) => AMP + Phosphatidylethanolamine (dihexadec-9enoyl, n-C16:1) + Diphosphate  (cytosol)
   Genes: WP_066080668.1

5. 2-acyl-glycerophospho-ethanolamine acyltransferase (n-C18:1)
   2-Acyl-sn-glycero-3-phosphoethanolamine (n-C18:1) + ATP + Octadecenoate (n-C18:1) => AMP + Phosphatidylethanolamine (dioctadec-11-enoyl, n-C18:1) + Diphosphate  (cytosol)
   Genes: WP_066080668.1

6. 2-acyl-glycerophospho-glycerol acyltransferase (n-C12:0)
   2-Acyl-sn-glycero-3-phosphoglycerol (n-C12:0) + ATP + Dodecanoate (n-C12:0) => AMP + Phosphatidylglycerol (didodecanoyl, n-C12:0) + Diphosphate  (cytosol)
   Genes: WP_066080668.1

7. 2-acyl-glycerophospho-glycerol acyltransferase (n-C14:0)
   2-Acyl-sn-glycero-3-phosphoglycerol (n-C14:0) + ATP + Tetradecanoate (n-C14:0) => AMP + Phosphatidylglycerol (ditetradecanoyl, n-C14:0) + Diphosphate  (cytosol)
   Genes: WP_066080668.1

8. 2-acyl-glycerophospho-glycerol acyltransferase (n-C14:1)
   2-Acyl-sn-glycero-3-phosphoglycerol (n-C14:1) + ATP + Tetradecenoate (n-C14:1) => AMP + Phosphatidylglycerol (ditetradec-7-enoyl, n-C14:1) + Diphosphate  (cytosol)
   Genes: WP_066080668.1

9. 2-acyl-glycerophospho-glycerol acyltransferase (n-C16:1)
   2-Acyl-sn-glycero-3-phosphoglycerol (n-C16:1) + ATP + Hexadecenoate (n-C16:1) => AMP + Phosphatidylglycerol (dihexadec-9-enoyl, n-C16:1) + Diphosphate  (cytosol)
   Genes: WP_066080668.1

10. 2-acyl-glycerophospho-glycerol acyltransferase (n-C18:1)
   2-Acyl-sn-glycero-3-phosphoglycerol (n-C18:1) + ATP + Octadecenoate (n-C18:1) => AMP + Phosphatidylglycerol (dioctadec-11-enoyl, n-C18:1) + Diphosphate  (cytosol)
   Genes: WP_066080668.1

11. Diacylglycerol kinase (n-C12:0)
   1,2-Diacyl-sn-glycerol (didodecanoyl, n-C12:0) + ATP => ADP + H+ + 1,2-didodecanoyl-sn-glycerol 3-phosphate  (cytosol)

12. CDP-diacylglycerol synthetase (n-C12:0), EC 2.7.7.41
   CTP + H+ + 1,2-didodecanoyl-sn-glycerol 3-phosphate => CDP-1,2-didodecanoylglycerol + Diphosphate  (cytosol)
   Genes: WP_066081219.1

13. Phosphatidylglycerol synthase (n-C12:0), EC 2.7.8.5
   CDP-1,2-didodecanoylglycerol + Glycerol 3-phosphate => CMP + H+ + Phosphatidylglycerophosphate (didodecanoyl, n-C12:0)  (cytosol)
   Genes: WP_083523081.1

14. Diacylglycerol kinase (n-C14:0)
   1,2-Diacyl-sn-glycerol (ditetradecanoyl, n-C14:0) + ATP => ADP + H+ + 1,2-ditetradecanoyl-sn-glycerol 3-phosphate  (cytosol)

15. CDP-diacylglycerol synthetase (n-C14:0), EC 2.7.7.41
   CTP + H+ + 1,2-ditetradecanoyl-sn-glycerol 3-phosphate => CDP-1,2-ditetradecanoylglycerol + Diphosphate  (cytosol)
   Genes: WP_066081219.1

16. Phosphatidylglycerol synthase (n-C14:0)
   CDP-1,2-ditetradecanoylglycerol + Glycerol 3-phosphate => CMP + H+ + Phosphatidylglycerophosphate (ditetradecanoyl, n-C14:0)  (cytosol)
   Genes: WP_083523081.1

17. Diacylglycerol kinase (n-C14:1)
   1,2-Diacyl-sn-glycerol (ditetradec-7-enoyl, n-C14:1) + ATP => ADP + H+ + 1,2-ditetradec-7-enoyl-sn-glycerol 3-phosphate  (cytosol)

18. CDP-diacylglycerol synthetase (n-C14:1), EC 2.7.7.41
   CTP + H+ + 1,2-ditetradec-7-enoyl-sn-glycerol 3-phosphate => CDP-1,2-ditetradec-7-enoylglycerol + Diphosphate  (cytosol)
   Genes: WP_066081219.1

19. Phosphatidylglycerol synthase (n-C14:1)
   CDP-1,2-ditetradec-7-enoylglycerol + Glycerol 3-phosphate => CMP + H+ + Phosphatidylglycerophosphate (ditetradec-7-enoyl, n-C14:1)  (cytosol)
   Genes: WP_083523081.1

20. Diacylglycerol kinase (n-C16:1)
   1,2-Diacyl-sn-glycerol (dihexadec-9-enoyl, n-C16:1) + ATP => ADP + H+ + 1,2-dihexadec-9-enoyl-sn-glycerol 3-phosphate  (cytosol)

21. CDP-diacylglycerol synthetase (n-C16:1), EC 2.7.7.41
   CTP + H+ + 1,2-dihexadec-9-enoyl-sn-glycerol 3-phosphate => CDP-1,2-dihexadec-9-enoylglycerol + Diphosphate  (cytosol)
   Genes: WP_066081219.1

22. Phosphatidylglycerol synthase (n-C16:1), EC 2.7.8.5
   CDP-1,2-dihexadec-9-enoylglycerol + Glycerol 3-phosphate => CMP + H+ + Phosphatidylglycerophosphate (dihexadec-9-enoyl, n-C16:1)  (cytosol)
   Genes: WP_083523081.1

23. Diacylglycerol kinase (n-C18:0)
   1,2-Diacyl-sn-glycerol (dioctadecanoyl, n-C18:0) + ATP => ADP + H+ + 1,2-dioctadecanoyl-sn-glycerol 3-phosphate  (cytosol)

24. CDP-diacylglycerol synthetase (n-C18:0), EC 2.7.7.41
   CTP + H+ + 1,2-dioctadecanoyl-sn-glycerol 3-phosphate => CDP-1,2-dioctadecanoylglycerol + Diphosphate  (cytosol)
   Genes: WP_066081219.1

25. Phosphatidylglycerol synthase (n-C18:0), EC 2.7.8.5
   CDP-1,2-dioctadecanoylglycerol + Glycerol 3-phosphate => CMP + H+ + Phosphatidylglycerophosphate (dioctadecanoyl, n-C18:0)  (cytosol)
   Genes: WP_083523081.1

26. Phosphatidylserine syntase (n-C18:0), EC 2.7.8.8
   CDP-1,2-dioctadecanoylglycerol + L-Serine => CMP + H+ + Phosphatidylserine (dioctadecanoyl, n-C18:0)  (cytosol)

27. Phosphatidylserine decarboxylase (n-C18:0), EC 4.1.1.65
   H+ + Phosphatidylserine (dioctadecanoyl, n-C18:0) => CO2 + Phosphatidylethanolamine (dioctadecanoyl, n-C18:0)  (cytosol)

28. Lysophospholipase L2 (2-acylglycerophosphoethanolamine, n-C16:0), EC 3.1.1.5
   2-Acyl-sn-glycero-3-phosphoethanolamine (n-C16:0) + H2O => Sn-Glycero-3-phosphoethanolamine + H+ + Hexadecanoate (n-C16:0)  (cytosol)
   Genes: WP_066079926.1

29. Glycerophosphodiester phosphodiesterase (Glycerophosphoethanolamine), EC 3.1.4.46
   Sn-Glycero-3-phosphoethanolamine + H2O => Ethanolamine + Glycerol 3-phosphate + H+  (cytosol)
   Genes: WP_066082279.1 or WP_083523058.1

30. Glycerol-3-phosphate acyltransferase (C14:1), EC 2.3.1.15
   Glycerol 3-phosphate + Cis-tetradec-7-enoyl-[acyl-carrier protein] (n-C14:1) => 1-tetradec-7-enoyl-sn-glycerol 3-phosphate + Acyl carrier protein  (cytosol)

31. 1-tetradec-7-enoyl-sn-glycerol 3-phosphate O-acyltransferase (n-C14:1), EC 2.3.1.51
   1-tetradec-7-enoyl-sn-glycerol 3-phosphate + Cis-tetradec-7-enoyl-[acyl-carrier protein] (n-C14:1) => Acyl carrier protein + 1,2-ditetradec-7-enoyl-sn-glycerol 3-phosphate  (cytosol)

32. Glycerol-3-phosphate acyltransferase (C16:0), EC 2.3.1.15
   Glycerol 3-phosphate + Palmitoyl-ACP (n-C16:0ACP) => 1-hexadecanoyl-sn-glycerol 3-phosphate + Acyl carrier protein  (cytosol)

33. 1-hexadecanoyl-sn-glycerol 3-phosphate O-acyltransferase (n-C16:0), EC 2.3.1.51
   1-hexadecanoyl-sn-glycerol 3-phosphate + Palmitoyl-ACP (n-C16:0ACP) => Acyl carrier protein + 1,2-dihexadecanoyl-sn-glycerol 3-phosphate  (cytosol)
   Genes: WP_066080672.1

34. CDP-diacylglycerol synthetase (n-C16:0), EC 2.7.7.41
   CTP + H+ + 1,2-dihexadecanoyl-sn-glycerol 3-phosphate => CDP-1,2-dihexadecanoylglycerol + Diphosphate  (cytosol)
   Genes: WP_066081219.1 or WP_083523117.1

35. Phosphatidylglycerol synthase (n-C16:0), EC 2.7.8.5
   CDP-1,2-dihexadecanoylglycerol + Glycerol 3-phosphate => CMP + H+ + Phosphatidylglycerophosphate (dihexadecanoyl, n-C16:0)  (cytosol)
   Genes: WP_066081521.1 or WP_083523081.1

36. Phosphatidylserine syntase (n-C16:0), EC 2.7.8.8
   CDP-1,2-dihexadecanoylglycerol + L-Serine => CMP + H+ + Phosphatidylserine (dihexadecanoyl, n-C16:0)  (cytosol)

37. Phosphatidylserine decarboxylase (n-C16:0), EC 4.1.1.65
   H+ + Phosphatidylserine (dihexadecanoyl, n-C16:0) => CO2 + Phosphatidylethanolamine (dihexadecanoyl, n-C16:0)  (cytosol)

38. Glycerol-3-phosphate acyltransferase (C16:1), EC 2.3.1.15
   Glycerol 3-phosphate + Cis-hexadec-9-enoyl-[acyl-carrier protein] (n-C16:1) => 1-hexadec-9-enoyl-sn-glycerol 3-phosphate + Acyl carrier protein  (cytosol)

39. 1-hexadec-7-enoyl-sn-glycerol 3-phosphate O-acyltransferase (n-C16:1), EC 2.3.1.51
   1-hexadec-9-enoyl-sn-glycerol 3-phosphate + Cis-hexadec-9-enoyl-[acyl-carrier protein] (n-C16:1) => Acyl carrier protein + 1,2-dihexadec-9-enoyl-sn-glycerol 3-phosphate  (cytosol)

40. Glycerol-3-phosphate acyltransferase (C18:0), EC 2.3.1.15
   Glycerol 3-phosphate + Octadecanoyl-ACP (n-C18:0ACP) => 1-octadecanoyl-sn-glycerol 3-phosphate + Acyl carrier protein  (cytosol)

41. 1-octadecanoyl-sn-glycerol 3-phosphate O-acyltransferase (n-C18:0), EC 2.3.1.51
   1-octadecanoyl-sn-glycerol 3-phosphate + Octadecanoyl-ACP (n-C18:0ACP) => Acyl carrier protein + 1,2-dioctadecanoyl-sn-glycerol 3-phosphate  (cytosol)

42. Glycerol-3-phosphate acyltransferase (C18:1), EC 2.3.1.15
   Glycerol 3-phosphate + Cis-octadec-11-enoyl-[acyl-carrier protein] (n-C18:1) => 1-octadec-11-enoyl-sn-glycerol 3-phosphate + Acyl carrier protein  (cytosol)

43. 1-octadec-7-enoyl-sn-glycerol 3-phosphate O-acyltransferase (n-C18:1), EC 2.3.1.51
   1-octadec-11-enoyl-sn-glycerol 3-phosphate + Cis-octadec-11-enoyl-[acyl-carrier protein] (n-C18:1) => Acyl carrier protein + 1,2-dioctadec-11-enoyl-sn-glycerol 3-phosphate  (cytosol)

44. CDP-diacylglycerol synthetase (n-C18:1), EC 2.7.7.41
   CTP + H+ + 1,2-dioctadec-11-enoyl-sn-glycerol 3-phosphate => CDP-1,2-dioctadec-11-enoylglycerol + Diphosphate  (cytosol)
   Genes: WP_066081219.1

45. Phosphatidylglycerol synthase (n-C18:1), EC 2.7.8.5
   CDP-1,2-dioctadec-11-enoylglycerol + Glycerol 3-phosphate => CMP + H+ + Phosphatidylglycerophosphate (dioctadec-11-enoyl, n-C18:1)  (cytosol)
   Genes: WP_083523081.1

46. Glycerol-3-phosphate dehydrogenase (NAD), EC 1.1.1.94
   Glycerol 3-phosphate + Nicotinamide adenine dinucleotide <=> Dihydroxyacetone phosphate + H+ + Nicotinamide adenine dinucleotide - reduced  (cytosol)
   Genes: WP_083523061.1

47. 2-acyl-glycerophospho-ethanolamine acyltransferase (n-C16:0), EC 2.3.1.40
   2-Acyl-sn-glycero-3-phosphoethanolamine (n-C16:0) + ATP + Hexadecanoate (n-C16:0) => AMP + Phosphatidylethanolamine (dihexadecanoyl, n-C16:0) + Diphosphate  (cytosol)
   Genes: WP_066080668.1

48. 2-acyl-glycerophospho-glycerol acyltransferase (n-C16:0)
   2-Acyl-sn-glycero-3-phosphoglycerol (n-C16:0) + ATP + Hexadecanoate (n-C16:0) => AMP + Phosphatidylglycerol (dihexadecanoyl, n-C16:0) + Diphosphate  (cytosol)
   Genes: WP_066080668.1

49. Lysophospholipase L2 (2-acylglycerophosphoethanolamine, n-C18:0), EC 3.1.1.5
   2-Acyl-sn-glycero-3-phosphoethanolamine (n-C18:0) + H2O => Sn-Glycero-3-phosphoethanolamine + H+ + Octadecanoate (n-C18:0)  (cytosol)
   Genes: WP_066079926.1

50. 2-acyl-glycerophospho-ethanolamine acyltransferase (n-C18:0), EC 2.3.1.40
   2-Acyl-sn-glycero-3-phosphoethanolamine (n-C18:0) + ATP + Octadecanoate (n-C18:0) => AMP + Phosphatidylethanolamine (dioctadecanoyl, n-C18:0) + Diphosphate  (cytosol)
   Genes: WP_066080668.1

51. 2-acyl-glycerophospho-glycerol acyltransferase (n-C18:0)
   2-Acyl-sn-glycero-3-phosphoglycerol (n-C18:0) + ATP + Octadecanoate (n-C18:0) => AMP + Phosphatidylglycerol (dioctadecanoyl, n-C18:0) + Diphosphate  (cytosol)
   Genes: WP_066080668.1

52. Phosphatidylglycerol phosphate phosphatase (periplasm, n-C14:0), EC 3.1.3.27
   H2O + Phosphatidylglycerophosphate (didodecanoyl, n-C12:0) => Phosphatidylglycerol (didodecanoyl, n-C12:0) + Phosphate  (periplasm)

53. Cardiolipin synthase (periplasmic, n-C12:0)
   2 Phosphatidylglycerol (didodecanoyl, n-C12:0) <=> Cardiolipin (tetradodecanoyl, n-C12:0) + Glycerol  (periplasm)
   Genes: WP_066081835.1

54. Cardiolipin hydrolase (periplasm, n-C12:0)
   Cardiolipin (tetradodecanoyl, n-C12:0) + H2O => H+ + 1,2-didodecanoyl-sn-glycerol 3-phosphate + Phosphatidylglycerol (didodecanoyl, n-C12:0)  (periplasm)

55. Phosphatidate phosphatase (periplasmic, n-C12:0)
   H2O + 1,2-didodecanoyl-sn-glycerol 3-phosphate => 1,2-Diacyl-sn-glycerol (didodecanoyl, n-C12:0) + Phosphate  (periplasm)

56. Phospholipase A1 (phosphatidylglycerol, n-C12:0) (periplasm)
   H2O + Phosphatidylglycerol (didodecanoyl, n-C12:0) => 2-Acyl-sn-glycero-3-phosphoglycerol (n-C12:0) + Dodecanoate (n-C12:0) + H+  (periplasm)

57. Cardiolipin synthase (periplasmic, n-C14:0)
   2 Phosphatidylglycerol (ditetradecanoyl, n-C14:0) <=> Cardiolipin (tetratetradecanoyl, n-C14:0) + Glycerol  (periplasm)
   Genes: WP_066081835.1

58. Cardiolipin hydrolase (periplasm, n-C14:0)
   Cardiolipin (tetratetradecanoyl, n-C14:0) + H2O => H+ + 1,2-ditetradecanoyl-sn-glycerol 3-phosphate + Phosphatidylglycerol (ditetradecanoyl, n-C14:0)  (periplasm)

59. Phosphatidate phosphatase (periplasmic, n-C14:0)
   H2O + 1,2-ditetradecanoyl-sn-glycerol 3-phosphate => 1,2-Diacyl-sn-glycerol (ditetradecanoyl, n-C14:0) + Phosphate  (periplasm)

60. Phospholipase A1 (phosphatidylglycerol, n-C14:0) (periplasm)
   H2O + Phosphatidylglycerol (ditetradecanoyl, n-C14:0) => 2-Acyl-sn-glycero-3-phosphoglycerol (n-C14:0) + H+ + Tetradecanoate (n-C14:0)  (periplasm)

61. Cardiolipin synthase (periplasmic, n-C14:1)
   2 Phosphatidylglycerol (ditetradec-7-enoyl, n-C14:1) <=> Cardiolipin (tetratetradec-7-enoyl, n-C14:1) + Glycerol  (periplasm)
   Genes: WP_066081835.1

62. Cardiolipin hydrolase (periplasm, n-C14:1)
   Cardiolipin (tetratetradec-7-enoyl, n-C14:1) + H2O => H+ + 1,2-ditetradec-7-enoyl-sn-glycerol 3-phosphate + Phosphatidylglycerol (ditetradec-7-enoyl, n-C14:1)  (periplasm)

63. Phosphatidate phosphatase (periplasmic, n-C14:1)
   H2O + 1,2-ditetradec-7-enoyl-sn-glycerol 3-phosphate => 1,2-Diacyl-sn-glycerol (ditetradec-7-enoyl, n-C14:1) + Phosphate  (periplasm)

64. Phospholipase A2 (phosphatidate, n-C14:1) (periplasm), EC 3.1.1.4
   H2O + 1,2-ditetradec-7-enoyl-sn-glycerol 3-phosphate => 1-tetradec-7-enoyl-sn-glycerol 3-phosphate + H+ + Tetradecenoate (n-C14:1)  (periplasm)

65. Lysophospholipase L1 (2-acylglycerophosphotidate, n-C14:1) (periplasm), EC 3.1.1.5
   1-tetradec-7-enoyl-sn-glycerol 3-phosphate + H2O => Glycerol 3-phosphate + H+ + Tetradecenoate (n-C14:1)  (periplasm)

66. Phospholipase A1 (phosphatidylglycerol, n-C14:1) (periplasm)
   H2O + Phosphatidylglycerol (ditetradec-7-enoyl, n-C14:1) => 2-Acyl-sn-glycero-3-phosphoglycerol (n-C14:1) + H+ + Tetradecenoate (n-C14:1)  (periplasm)

67. Cardiolipin synthase (periplasmic, n-C16:0)
   2 Phosphatidylglycerol (dihexadecanoyl, n-C16:0) <=> Cardiolipin (tetrahexadecanoyl, n-C16:0) + Glycerol  (periplasm)
   Genes: WP_066081835.1

68. Cardiolipin hydrolase (periplasm, n-C16:0)
   Cardiolipin (tetrahexadecanoyl, n-C16:0) + H2O => H+ + 1,2-dihexadecanoyl-sn-glycerol 3-phosphate + Phosphatidylglycerol (dihexadecanoyl, n-C16:0)  (periplasm)

69. Phospholipase A2 (phosphatidate, n-C16:0) (periplasm), EC 3.1.1.4
   H2O + 1,2-dihexadecanoyl-sn-glycerol 3-phosphate => 1-hexadecanoyl-sn-glycerol 3-phosphate + H+ + Hexadecanoate (n-C16:0)  (periplasm)

70. Lysophospholipase L1 (2-acylglycerophosphotidate, n-C16:0) (periplasm), EC 3.1.1.5
   1-hexadecanoyl-sn-glycerol 3-phosphate + H2O => Glycerol 3-phosphate + H+ + Hexadecanoate (n-C16:0)  (periplasm)

71. Phospholipase A1 (phosphatidylglycerol, n-C16:0) (periplasm)
   H2O + Phosphatidylglycerol (dihexadecanoyl, n-C16:0) => 2-Acyl-sn-glycero-3-phosphoglycerol (n-C16:0) + H+ + Hexadecanoate (n-C16:0)  (periplasm)

72. Cardiolipin synthase (periplasmic, n-C16:1)
   2 Phosphatidylglycerol (dihexadec-9-enoyl, n-C16:1) <=> Cardiolipin (tetrahexadec-9-enoyl, n-C16:1) + Glycerol  (periplasm)
   Genes: WP_066081835.1

73. Cardiolipin hydrolase (periplasm, n-C16:1)
   Cardiolipin (tetrahexadec-9-enoyl, n-C16:1) + H2O => H+ + 1,2-dihexadec-9-enoyl-sn-glycerol 3-phosphate + Phosphatidylglycerol (dihexadec-9-enoyl, n-C16:1)  (periplasm)

74. Phosphatidate phosphatase (periplasmic, n-C16:1)
   H2O + 1,2-dihexadec-9-enoyl-sn-glycerol 3-phosphate => 1,2-Diacyl-sn-glycerol (dihexadec-9-enoyl, n-C16:1) + Phosphate  (periplasm)

75. Phospholipase A2 (phosphatidate, n-C16:1) (periplasm)
   H2O + 1,2-dihexadec-9-enoyl-sn-glycerol 3-phosphate => 1-hexadec-9-enoyl-sn-glycerol 3-phosphate + H+ + Hexadecenoate (n-C16:1)  (periplasm)

76. Lysophospholipase L1 (2-acylglycerophosphotidate, n-C16:1) (periplasm)
   1-hexadec-9-enoyl-sn-glycerol 3-phosphate + H2O => Glycerol 3-phosphate + H+ + Hexadecenoate (n-C16:1)  (periplasm)

77. Phospholipase A1 (phosphatidylglycerol, n-C16:1) (periplasm)
   H2O + Phosphatidylglycerol (dihexadec-9-enoyl, n-C16:1) => 2-Acyl-sn-glycero-3-phosphoglycerol (n-C16:1) + H+ + Hexadecenoate (n-C16:1)  (periplasm)

78. Cardiolipin synthase (periplasmic, n-C18:0)
   2 Phosphatidylglycerol (dioctadecanoyl, n-C18:0) <=> Cardiolipin (tetraoctadecanoyl, n-C18:0) + Glycerol  (periplasm)
   Genes: WP_066081835.1

79. Cardiolipin hydrolase (periplasm, n-C18:0)
   Cardiolipin (tetraoctadecanoyl, n-C18:0) + H2O => H+ + 1,2-dioctadecanoyl-sn-glycerol 3-phosphate + Phosphatidylglycerol (dioctadecanoyl, n-C18:0)  (periplasm)

80. Phosphatidate phosphatase (periplasmic, n-C18:0)
   H2O + 1,2-dioctadecanoyl-sn-glycerol 3-phosphate => 1,2-Diacyl-sn-glycerol (dioctadecanoyl, n-C18:0) + Phosphate  (periplasm)

81. Phospholipase A1 (phosphatidylglycerol, n-C18:0) (periplasm)
   H2O + Phosphatidylglycerol (dioctadecanoyl, n-C18:0) => 2-Acyl-sn-glycero-3-phosphoglycerol (n-C18:0) + H+ + Octadecanoate (n-C18:0)  (periplasm)

82. Cardiolipin synthase (periplasmic, n-C18:1)
   2 Phosphatidylglycerol (dioctadec-11-enoyl, n-C18:1) <=> Cardiolipin (tetraoctadec-11-enoyl, n-C18:1) + Glycerol  (periplasm)
   Genes: WP_066081835.1

83. Cardiolipin hydrolase (periplasm, n-C18:1)
   Cardiolipin (tetraoctadec-11-enoyl, n-C18:1) + H2O => H+ + 1,2-dioctadec-11-enoyl-sn-glycerol 3-phosphate + Phosphatidylglycerol (dioctadec-11-enoyl, n-C18:1)  (periplasm)

84. Phospholipase A2 (phosphatidate, n-C18:1) (periplasm)
   H2O + 1,2-dioctadec-11-enoyl-sn-glycerol 3-phosphate => 1-octadec-11-enoyl-sn-glycerol 3-phosphate + H+ + Octadecenoate (n-C18:1)  (periplasm)

85. Lysophospholipase L1 (2-acylglycerophosphotidate, n-C18:1) (periplasm)
   1-octadec-11-enoyl-sn-glycerol 3-phosphate + H2O => Glycerol 3-phosphate + H+ + Octadecenoate (n-C18:1)  (periplasm)

86. Phospholipase A1 (phosphatidylglycerol, n-C18:1) (periplasm)
   H2O + Phosphatidylglycerol (dioctadec-11-enoyl, n-C18:1) => 2-Acyl-sn-glycero-3-phosphoglycerol (n-C18:1) + H+ + Octadecenoate (n-C18:1)  (periplasm)

87. Phosphatidylglycerol phosphate phosphatase (periplasm, n-C14:0)
   H2O + Phosphatidylglycerophosphate (ditetradecanoyl, n-C14:0) => Phosphatidylglycerol (ditetradecanoyl, n-C14:0) + Phosphate  (periplasm)

88. Phosphatidylglycerol phosphate phosphatase (periplasm, n-C14:1)
   H2O + Phosphatidylglycerophosphate (ditetradec-7-enoyl, n-C14:1) => Phosphatidylglycerol (ditetradec-7-enoyl, n-C14:1) + Phosphate  (periplasm)

89. Phosphatidylglycerol phosphate phosphatase (periplasm, n-C16:0), EC 3.1.3.27
   H2O + Phosphatidylglycerophosphate (dihexadecanoyl, n-C16:0) => Phosphatidylglycerol (dihexadecanoyl, n-C16:0) + Phosphate  (periplasm)

90. Phosphatidylglycerol phosphate phosphatase (periplasm, n-C16:1), EC 3.1.3.27
   H2O + Phosphatidylglycerophosphate (dihexadec-9-enoyl, n-C16:1) => Phosphatidylglycerol (dihexadec-9-enoyl, n-C16:1) + Phosphate  (periplasm)

91. Phosphatidylglycerol phosphate phosphatase (periplasm, n-C18:0), EC 3.1.3.27
   H2O + Phosphatidylglycerophosphate (dioctadecanoyl, n-C18:0) => Phosphatidylglycerol (dioctadecanoyl, n-C18:0) + Phosphate  (periplasm)

92. Phosphatidylglycerol phosphate phosphatase (periplasm, n-C18:1), EC 3.1.3.27
   H2O + Phosphatidylglycerophosphate (dioctadec-11-enoyl, n-C18:1) => Phosphatidylglycerol (dioctadec-11-enoyl, n-C18:1) + Phosphate  (periplasm)

93. Phospholipase A1 (phosphatidylethanolamine, n-C12:0) (periplasm)
   H2O + Phosphatidylethanolamine (didodecanoyl, n-C12:0) => 2-Acyl-sn-glycero-3-phosphoethanolamine (n-C12:0) + Dodecanoate (n-C12:0) + H+  (periplasm)

94. Phospholipase A1 (phosphatidylethanolamine, n-C14:0) (periplasm)
   H2O + Phosphatidylethanolamine (ditetradecanoyl, n-C14:0) => 2-Acyl-sn-glycero-3-phosphoethanolamine (n-C14:0) + H+ + Tetradecanoate (n-C14:0)  (periplasm)

95. Phospholipase A1 (phosphatidylethanolamine, n-C14:1) (periplasm)
   H2O + Phosphatidylethanolamine (ditetradec-7-enoyl, n-C14:1) => 2-Acyl-sn-glycero-3-phosphoethanolamine (n-C14:1) + H+ + Tetradecenoate (n-C14:1)  (periplasm)

96. Phospholipase A1 (phosphatidylethanolamine, n-C16:0) (periplasm), EC 3.1.1.32
   H2O + Phosphatidylethanolamine (dihexadecanoyl, n-C16:0) => 2-Acyl-sn-glycero-3-phosphoethanolamine (n-C16:0) + H+ + Hexadecanoate (n-C16:0)  (periplasm)

97. Phospholipase A1 (phosphatidylethanolamine, n-C16:1) (periplasm)
   H2O + Phosphatidylethanolamine (dihexadec-9enoyl, n-C16:1) => 2-Acyl-sn-glycero-3-phosphoethanolamine (n-C16:1) + H+ + Hexadecenoate (n-C16:1)  (periplasm)

98. Phospholipase A1 (phosphatidylethanolamine, n-C18:0) (periplasm), EC 3.1.1.32
   H2O + Phosphatidylethanolamine (dioctadecanoyl, n-C18:0) => 2-Acyl-sn-glycero-3-phosphoethanolamine (n-C18:0) + H+ + Octadecanoate (n-C18:0)  (periplasm)

99. Phospholipase A1 (phosphatidylethanolamine, n-C18:1) (periplasm)
   H2O + Phosphatidylethanolamine (dioctadec-11-enoyl, n-C18:1) => 2-Acyl-sn-glycero-3-phosphoethanolamine (n-C18:1) + H+ + Octadecenoate (n-C18:1)  (periplasm)

Subsystem: Glycerophospholipid metabolism